Cellular respiration > oxidative phosphorylation > NADH dehydrogenase complex > module P (proton translocation) > component ND4L/NQO11
Oryza sativa Japonica Group, MapMan bin assignment (MapMan store resource 541)

Identifier: 2.4.1.3.5
Parent bin: Cellular respiration > oxidative phosphorylation > NADH dehydrogenase complex > module P (proton translocation)

Genes assigned to this bin (1):
- q8hcn5|q8hcn5_orysj
